A KEGG organism pathway
Organism: Carnobacterium sp. 17-4 (Prokaryotes > Bacteria > Bacilli > Carnobacterium)
Derived from the reference map by orthology, which does not show that the pathway is active here.

## Genes
ligA (CAR_c16400): DNA ligase (NAD+) [K01972; EC 6.5.1.2]
polA (CAR_c07290): DNA polymerase I [K02335; EC 2.7.7.7]
pcrA (CAR_c16410): ATP-dependent DNA helicase UvrD/PcrA/SRS2 [K03657; EC 5.6.2.4]
helD (CAR_c20400): ATP-dependent DNA helicase UvrD/PcrA/SRS2 [K03657; EC 5.6.2.4]
uvrA (CAR_c03810): excinuclease ABC subunit A [K03701]
uvrB2 (CAR_c09400): excinuclease ABC subunit B [K03702]
uvrC (CAR_c18830): excinuclease ABC subunit C [K03703]
mfd (CAR_c01900): transcription-repair coupling factor (superfamily II helicase) [K03723; EC 5.6.2.4]

Name of this pathway: Nucleotide excision repair - Carnobacterium sp. 17-4
KEGG pathway crn03420
Class: Genetic Information Processing > Replication and repair

Nucleotide excision repair (NER) is a mechanism to recognize and repair bulky DNA damage caused by compounds, environmental carcinogens, and exposure to UV-light. In humans hereditary defects in the NER pathway are linked to at least three diseases: xeroderma pigmentosum (XP), Cockayne syndrome (CS), and trichothiodystrophy (TTD). The repair of damaged DNA involves at least 30 polypeptides within two different sub-pathways of NER known as transcription-coupled repair (TCR-NER) and global genome repair (GGR-NER). TCR refers to the expedited repair of lesions located in the actively transcribed strand of genes by RNA polymerase II (RNAP II). In GGR-NER the first step of damage recognition involves XPC-hHR23B complex together with XPE complex (in prokaryotes, uvrAB complex). The following steps of GGR-NER and TCR-NER are similar.
